Pathway: Selenocompound metabolism - Paralysiella testudinis
KEGG pathway ptes00450
Organism: Paralysiella testudinis (Prokaryotes > Bacteria > Betaproteobacteria > Paralysiella)
Genes are placed on KEGG's reference pathway by orthology. The organism may not use every step.
Class: Metabolism > Metabolism of other amino acids

Reactions
  L-Selenocysteine => L-Selenocystathionine. O-Phosphorylhomoserine + L-Selenocysteine <=> L-Selenocystathionine + Orthophosphate (R04944, EC 2.5.1.48). Catalysed by cystathionine gamma-synthase: JQU52_12525.
  Selenohomocysteine => L-Selenomethionine. Selenohomocysteine + 5-Methyltetrahydropteroyltri-L-glutamate <=> L-Selenomethionine + Tetrahydropteroyltri-L-glutamate (R09365, EC 2.1.1.14). Catalysed by 5-methyltetrahydropteroyltriglutamate--homocysteine methyltransferase: metE (JQU52_02865).
  L-Selenomethionine => Selenomethionyl-tRNA(Met). ATP + L-Selenomethionine + tRNA(Met) <=> AMP + Diphosphate + Selenomethionyl-tRNA(Met) (R04773, EC 6.1.1.10). Catalysed by methionyl-tRNA synthetase: metG (JQU52_04935).
  L-Selenocysteine => L-Selenocystathionine. O-Succinyl-L-homoserine + L-Selenocysteine <=> L-Selenocystathionine + Succinate (R04946, EC 2.5.1.48). Catalysed by cystathionine gamma-synthase: JQU52_12525.
  Selenite => Hydrogen selenide. Hydrogen selenide + 3 NADP+ + 3 H2O <=> Selenite + 3 NADPH + 5 H+ (R03596, EC 1.8.1.9). Catalysed by thioredoxin reductase (NADPH): trxB (JQU52_09095).
  Methylselenic acid => Methaneselenol. 2 NADPH + 2 H+ + Methylselenic acid <=> 2 NADP+ + 2 H2O + Methaneselenol (R09372, EC 1.8.1.9). Catalysed by thioredoxin reductase (NADPH): trxB.
